heptaprenyl diphosphate biosynthesis

Organism: Glycine max
Source: SoyCyc table of 20230103 (computationally predicted pathway/genome database)

Identifier: PWY-5807
Pathway class: All-trans Polyprenyl Diphosphate Biosynthesis
Linked pathways: (2E,6E)-farnesyl diphosphate -> trans, trans-farnesyl diphosphate biosynthesis
Evidence in the reference record: computational

Summary (from the reference record of this pathway):
In this pathway multiple units of isopentenyl diphosphate (IPP) undergo a series of polymerizations to form a polyisoprenoid chain.

The sequential addition of isoprenyl units to (2E,6E)-farnesyl diphosphate is performed by polyprenyl diphosphate synthase enzymes such as the Escherichia coli enzyme octaprenyl diphosphate synthase.

Additional isoprenoid units are added to a maximal length that is determined by the specific enzyme. Most organisms generate polyprenyl chains of predominantly one length. Once completed, the polyprenyl chain is incorporated into other molecules, such as quinones. The enzyme that attaches the polyprenyl chain to the quinone precursor molecule does not have a preference towards a particular length. Thus, the length of the polyprenyl chain in the mature quinone molecule is determined by the predominant polyprenyl diphosphate synthase enzyme of the organism.

In most organisms there is one type of a predominant quinone, with a specific polyprenyl chain length. However, most organisms also have minor amounts of quinones with a different polyprenyl chain length.

Organisms whose main quinone contains a chain of 7 isoprenyl units include some Gram-negative bacteria (for example, the gliding bacterium Flexibacter elegans and the phototroph Allochromatium vinosum strain D), but mostly Gram-positive bacteria, such as many members of the Bacillus, Staphylococcus and Listeria genera. For a review detailing the polyprenyl chain length in different bacteria, see [PMID 7022156].

Reaction steps:
1. (2E,6E)-farnesyl diphosphate + 4 3-methylbut-3-en-1-yl diphosphate => all-trans-heptaprenyl diphosphate + 4 diphosphate (EC 2.5.1.30; TRANS-HEXAPRENYLTRANSTRANSFERASE-RXN)
   enzyme: heptaprenyl diphosphate synthase, encoded by Glyma.02G226200, Glyma.15G243100, Glyma.13G262200, Glyma.14G193000, Glyma.14G193100

Genes (5): Glyma.02G226200, Glyma.15G243100, Glyma.13G262200, Glyma.14G193000, Glyma.14G193100
